# Base excision repair - Pseudomonas poae
KEGG pathway ppz03410
Organism: Pseudomonas poae (Prokaryotes > Bacteria > other Gammaproteobacteria > Pseudomonas)
Genes are placed on KEGG's reference pathway by orthology. The organism may not use every step.
Class: Genetic Information Processing > Replication and repair

Base excision repair (BER) is the predominant DNA damage repair pathway for the processing of small base lesions, derived from oxidation and alkylation damages. BER is normally defined as DNA repair initiated by lesion-specific DNA glycosylases and completed by either of the two sub-pathways: short-patch BER where only one nucleotide is replaced and long-patch BER where 2-13 nucleotides are replaced. Each sub-pathway of BER relies on the formation of protein complexes that assemble at the site of the DNA lesion and facilitate repair in a coordinated fashion. This process of complex formation appears to provide an increase in specificity and efficiency to the BER pathway, thereby facilitating the maintenance of genome integrity by preventing the accumulation of highly toxic repair intermediates.

Genes
H045_02685: endonuclease III [K10773; EC 3.2.2.-, 4.2.99.18]
H045_03875: uracil-DNA glycosylase [K03648; EC 3.2.2.27]
H045_22495: A/G-specific adenine glycosylase [K03575; EC 3.2.2.31]
H045_17535: 3-methyladenine DNA glycosylase [K03652; EC 3.2.2.21]
H045_19385: formamidopyrimidine/5-formyluracil/5-hydroxymethyluracil DNA glycosylase [K10563; EC 3.2.2.23, 4.2.99.18]
H045_09575: putative DNA-3-methyladenine glycosylase I [K01246; EC 3.2.2.20]
H045_21175: putative DNA-3-methyladenine glycosidase I [K01246; EC 3.2.2.20]
H045_11535: exonuclease III [K01142; EC 3.1.11.2]
H045_20250: exodeoxyribonuclease III [K01142; EC 3.1.11.2]
H045_21470: DNA polymerase I [K02335; EC 2.7.7.7]
H045_15830: single-stranded-DNA-specific exonuclease RecJ [K07462; EC 3.1.-.-]
ligA (H045_13740): NAD-dependent DNA ligase LigA [K01972; EC 6.5.1.2]
ligB (H045_18870): NAD-dependent DNA ligase LigB [K01972; EC 6.5.1.2]
